# External stimuli response > salinity > gibberellin-abscisic acid signalling pathways crosstalk > ubiquitin protein ligase (XERICO)

Organism: Brachypodium distachyon
Source: MapMan bin assignment (PLAZA 5.0)

Genes assigned to this bin (2):
- LOC100840263 (probable E3 ubiquitin-protein ligase XERICO)
- LOC100821215 (probable E3 ubiquitin-protein ligase XERICO)

Identifier: 26.6.2.2
Parent bin: External stimuli response > salinity > gibberellin-abscisic acid signalling pathways crosstalk
